A KEGG organism pathway
Organism: Parazoarcus communis (Prokaryotes > Bacteria > Betaproteobacteria > Parazoarcus)
Projected from a reference pathway through KEGG orthologs, so not all of it need apply to this organism.

[Genes]
- CEW83_12195: channel protein TolC [K12340]
- gspD (CEW83_01460): type II secretion system protein GspD [K02453]
- CEW83_01465: alpha-1,2-mannosidase [K02452]
- gspF (CEW83_01450): type II secretion system protein GspF [K02455]
- gspG (CEW83_01445): type II secretion system protein GspG [K02456]
- gspH (CEW83_01440): type II secretion system protein GspH [K02457]
- gspI (CEW83_01435): type II secretion system protein GspI [K02458]
- gspJ (CEW83_01430): type II secretion system protein GspJ [K02459]
- CEW83_01425: general secretion pathway protein GspK [K02460]
- CEW83_01420: hypothetical protein [K02461]
- CEW83_01415: hypothetical protein [K02462]
- gspE (CEW83_01455): type II secretion system protein GspE [K02454; EC 7.4.2.8]
- secD (CEW83_18510): protein translocase subunit SecD [K03072]
- secF (CEW83_18505): protein translocase subunit SecF [K03074]
- CEW83_11945: preprotein translocase subunit SecE [K03073]
- CEW83_00050: preprotein translocase subunit SecG [K03075]
- CEW83_11780: preprotein translocase subunit SecY [K03076]
- CEW83_18515: preprotein translocase subunit YajC [K03210]
- CEW83_14060: membrane protein insertase YidC [K03217]
- CEW83_18465: preprotein translocase subunit SecA [K03070; EC 7.4.2.8]
- CEW83_11115: signal recognition particle-docking protein FtsY [K03110]
- CEW83_20730: protein-export chaperone SecB [K03071]
- CEW83_10610: signal recognition particle protein [K03106; EC 3.6.5.4]
- CEW83_10780: twin-arginine translocase subunit TatA [K03116]
- tatB (CEW83_10775): twin-arginine translocase subunit TatB [K03117]
- tatC (CEW83_10770): twin-arginine translocase subunit TatC [K03118]
- CEW83_17280: type VI secretion system protein [K11904]
- CEW83_04945: Hcp1 family type VI secretion system effector [K11903]
- CEW83_04965: type VI secretion system-associated lipoprotein [K11906]
- CEW83_01575: type VI secretion protein VasK [K11891]
- CEW83_04975: type VI secretion system protein ImpK [K11892]
- clpV (CEW83_04925): ClpV1 family T6SS ATPase [K11907]

Name of this pathway: Bacterial secretion system - Parazoarcus communis
KEGG pathway acom03070
Class: Environmental Information Processing > Membrane transport
